# Chromatin organisation > post-translational histone modification > PRC1 bifunctional histone ubiquitination and methylation reader complex > core components > modification writer component RING1

Organism: Selaginella moellendorffii
Source: MapMan bin assignment (PLAZA 5.0)

Genes assigned to this bin (1):
- SMO367G0873

Identifier: 12.3.6.1.2
Parent bin: Chromatin organisation > post-translational histone modification > PRC1 bifunctional histone ubiquitination and methylation reader complex > core components
